One subsystem of KBase model GCF_000196895.1, a genome-scale metabolic model of Halalkalicoccus jeotgali B3: 3 reactions and 3 genes.
The model file names no subsystems; reactions are grouped by the subsystem or pathway that their identifiers have in BiGG, VMH, KEGG or MetaCyc, so a group may be only a fragment of its pathway.

1. thiazole phosphate synthesis
   ATP + L-Tyrosine + L-Cysteine + 1-deoxy-D-xylulose5-phosphate → H2O + CO2 + PPi + AMP + L-Alanine + 2 H+ + 4-Methyl-5--2-phosphoethyl-thiazole + 4-Hydroxy-benzylalcohol  (cytosol)
   Genes: HACJB3_RS07620 and HACJB3_RS08005 and ubaA

2. 4-amino-2-methyl-5-phosphomethylpyrimidine synthetase
   H2O + NAD + AIR → NADH + 2 Formate + 4 H+ + 4-Amino-5-phosphomethyl-2-methylpyrimidine  (cytosol)

3. S-adenosylmethione:2-demethylmenaquinone methyltransferase
   S-Adenosyl-L-methionine + 2-Demethylmenaquinone 8 → S-Adenosyl-homocysteine + H+ + Menaquinone 8  (cytosol)

Genes: HACJB3_RS07620, HACJB3_RS08005, ubaA

Subsystem: Cofactor and Prosthetic Group Biosynthesis